Galactose metabolism in Spirulina subsalsa PCC 9445
Subsystem of EMBL GEMs Spirulina subsalsa PCC 9445, a genome-scale metabolic model of Spirulina subsalsa PCC 9445. It holds 3 reactions and 1 gene.
The model file names no subsystems; reactions are grouped by the subsystem or pathway that their identifiers have in BiGG, VMH, KEGG or MetaCyc, so a group may be only a fragment of its pathway.

reaction | equation | compartment | EC | gene rule | PMID
Galactose 1 phosphate uridylyltransferase | Alpha-D-Galactose 1-phosphate + H+ + UTP ⇌ Diphosphate + UDPgalactose | cytosol | 2.7.7.64 | WP_017303971.1 | -
Beta-glucuronidase (tryptophanyl) | H2O + Tryptophanyl-beta-D-glucuronide → D-Glucuronate + H+ + L-Tryptophan | cytosol | - | - | -
Glucuronosyltransferase (tryptophanyl) | L-Tryptophan + UDP-D-glucuronate ⇌ UDP + Tryptophanyl-beta-D-glucuronide | cytosol | - | - | -